Glutathione biosynthesis in Acromyrmex charruanus

Class: Sulfur metabolism. Proteins placed by automatic annotation (unreviewed entries).

Sub-pathway: glutathione from L-cysteine and L-glutamate
Step 1 of 2: glutamate--cysteine ligase (EC 6.3.2.2). Genes: Gclc_1 (G6Z76_0010773, A0A836GIJ6), Gclc_0 (G6Z76_0010771, A0A836GIP5)
  L-cysteine + L-glutamate + ATP = gamma-L-glutamyl-L-cysteine + ADP + phosphate + H(+) [RHEA:13285]
Step 2 of 2: glutathione synthase (EC 6.3.2.3). Genes: Gss_0 (G6Z76_0000389, A0A836GPV4), Gss_1 (G6Z76_0012079, A0A836K1A8)
  gamma-L-glutamyl-L-cysteine + glycine + ATP = glutathione + ADP + phosphate + H(+) [RHEA:13557]

Not placed at a step:
Other members. Genes: Gclm (G6Z76_0011912, A0A836GPA4)
